Target: Washc5
Organism: Rattus norvegicus (translated from human by orthology)
Identifier: A0A8I6AFP0

Regulation collected from pathway and interaction resources:
Foxp3 regulates transcription of Washc5 [HTRIdb; PMID 20554955]